Protein biosynthesis > ribosome biogenesis > large ribosomal subunit (LSU) > LSU proteome > component RPL12
Erigeron canadensis, MapMan bin assignment (PLAZA 5.0)

Identifier: 17.1.2.1.12
Parent bin: Protein biosynthesis > ribosome biogenesis > large ribosomal subunit (LSU) > LSU proteome

Genes assigned to this bin (3):
- ECA248G1146
- ECA233G5184
- ECA233G5250
